Nitrate reduction (denitrification) in Massilia eburnea

Class: Nitrogen metabolism. Proteins placed by automatic annotation (unreviewed entries).

Sub-pathway: dinitrogen from nitrate
Step 4 of 4: nitrous-oxide reductase (EC 1.7.2.4). Genes: GM658_00750 (A0A6L6QBE8), nosZ (GM658_07435, A0A6L6QFK8)
  N2 + 2 Fe(III)-[cytochrome c] + H2O = nitrous oxide + 2 Fe(II)-[cytochrome c] + 2 H(+) [RHEA:43108]
